Organism: Miniimonas arenae. Proteins placed by automatic annotation (unreviewed entries).

Sub-pathway: GMP from XMP (L-Gln route)
Step 1 of 1: GMP synthase (glutamine-hydrolyzing) (EC 6.3.5.2). Genes: guaA (FH969_06520, A0A5C5BCN5)
  XMP + L-glutamine + ATP + H2O = GMP + L-glutamate + AMP + diphosphate + 2 H(+) [RHEA:11680]

Pathway: GMP biosynthesis (purine metabolism) in Miniimonas arenae.
